EMBL GEMs Rhodopirellula baltica SH 1, a genome-scale metabolic model of Rhodopirellula baltica SH 1: subsystems with one or two reactions
The model file names no subsystems; reactions are grouped by the subsystem or pathway that their identifiers have in BiGG, VMH, KEGG or MetaCyc, so a group may be only a fragment of its pathway.

Tyrosine metabolism
- H2O + NAD+ + 2-Hydroxy-5-carboxymethylmuconate-Semialdehyde => 2 H+ + NADH + 5-Carboxymethyl-2-hydroxymuconate in the cytosol. 4 carboxy 2 hydroxymuconate 6 semialdehyde dehydrogenase (EC 1.2.1.60), no gene assigned.
- 2-Hydroxyhepta-2-4-dienedioate <=> 2-Oxohept-3-ene-1,7-dioate in the cytosol. 2-hydroxyhepta-2,4-diene-1,7-dioate isomerase, encoded by NP_869236.1.

Murein Biosynthesis
- N-Acetyl-D-mannosamine + H2O + Phosphoenolpyruvate => N-Acetylneuraminate + Phosphate in the cytosol. N-Acetylneuraminate pyruvate-lyase (EC 2.5.1.56), no gene assigned.

Propanoate metabolism
- ATP + CoA + Propionate (n-C3:0) => AMP + Propanoyl-CoA + Diphosphate in the cytosol. Acetyl-CoA synthase (propionate) (EC 6.2.1.17), no gene assigned.
- ATP + Bicarbonate + Propanoyl-CoA => ADP + H+ + (S)-Methylmalonyl-CoA + Phosphate in the cytosol. Propionyl-CoA carboxylase (EC 6.4.1.3), no gene assigned.

Nucleotide Metabolism
- AMP + Inorganic triphosphate <=> ADP + Diphosphate in the cytosol. Adenylate kinase (Inorganic triphosphate) (EC 2.7.4.3), encoded by NP_864217.1 or NP_868072.1.
- ATP + Ammonium + UTP => ADP + CTP + 2 H+ + Phosphate in the cytosol. CTP synthase  NH3 (EC 6.3.4.2), encoded by NP_870297.1.

Thiamine metabolism
- 5-amino-1-(5-phospho-D-ribosyl)imidazole + 2 H+ => 4-Amino-5-hydroxymethyl-2-methylpyrimidine + Glycolaldehyde + Phosphate in the cytosol. 4 amino 5 hydroxymethyl 2 methylpyrimidine synthetase, encoded by NP_867692.1.

Coenzymes and prosthetic groups
- 5-amino-1-(5-phospho-D-ribosyl)imidazole + H2O => 4-Amino-5-hydroxymethyl-2-methylpyrimidine + Glycolaldehyde + 0.5 O2 + Phosphate in the cytosol. 4 amino 5 hydroxymethyl 2 methylpyrimidine synthetase, encoded by NP_867692.1.
- Dethiobiotin + 2 Sulfur => Biotin + H+ + Hydrogen sulfide in the cytosol. Biotin synthase (EC 2.8.1.6), encoded by NP_869342.1.

Purine metabolism (De novo)
- 5-amino-1-(5-phospho-D-ribosyl)imidazole + ATP + CO2 + H2O => 5-amino-1-(5-phospho-D-ribosyl)imidazole-4-carboxylate + ADP + 2 H+ + Phosphate in the cytosol. Phosphoribosylaminoimidazole carboxylase  ATP dependent, encoded by NP_867080.1 and NP_867081.1.

Glycerolipid metabolism
- D-Glyceraldehyde + H+ + NADPH => Glycerol + NADP+ in the cytosol. Alcohol dehydrogenase  glycerol  NADP (EC 1.1.1.72), encoded by NP_865152.1 or NP_870277.1.
- D-Glyceraldehyde + H2O + NAD+ => (R)-Glycerate + 2 H+ + NADH in the cytosol. D-Glyceraldehyde dehydrogenase (EC 1.2.1.3), encoded by NP_869285.1.

Redox Metabolism
- Hydrogen peroxide + Methanol => Formaldehyde + 2 H2O in the cytosol. Peroxidase (multiple substrates) (EC 1.11.1.7), encoded by NP_865274.1.
- Formaldehyde + H2O + NAD+ => Formate + 2 H+ + NADH in the cytosol. Aldehyde dehydrogenase  formaldehyde  NAD (EC 1.2.1.46), encoded by NP_869285.1 or (NP_864907.1 and NP_869184.1).

Sulfur metabolism
- Adenosine 5'-phosphosulfate + Reduced thioredoxin => AMP + 2 H+ + Sulfite + Oxidized thioredoxin in the cytosol. Adenosine 5'-phosphosulfate reductase; (EC 1.8.4.10), encoded by NP_867570.1.
- 8 H+ + Sulfite + 6 Periplasmic cytochromes c type - reduced => 3 H2O + Hydrogen sulfide + 6 Periplasmic cytochromes c type oxidized in the periplasm. Sulfite reductase (cytochrome) periplasmic, encoded by NP_869819.1.

Alternate Carbon and Nitrogen source, Amines and Polyamines Metabolism
- Betaine aldehyde + H2O + NADP+ => Glycine betaine + 2 H+ + NADPH in the cytosol. Betaine-aldehyde dehydrogenase (EC 1.2.1.8), no gene assigned.
- H2O + Choline sulfate => Choline + H+ + Sulfate in the cytosol. CHOLINE-SULFATASE-RXN (EC 3.1.6.6), encoded by NP_870316.1.

Butanoate metabolism
- NAD+ + R R 2 3 Butanediol <=> H+ + NADH + R Acetoin in the cytosol. R R  butanediol dehydrogenase (EC 1.1.1.4), encoded by NP_866984.1.
- CO2 + H2O <=> H+ + Bicarbonate in the cytosol. HCO3 equilibration reaction (EC 4.2.1.1), encoded by NP_869762.1 (can also be spontaneous).

Secondary transporters
- H+ [extracellular space] + Chorismate [extracellular space] <=> Chorismate [cytosol] + H+ [cytosol]. Chorismate transport inout via proton symport, no gene assigned.
- H+ [extracellular space] + D-Sorbitol [extracellular space] => H+ [cytosol] + D-Sorbitol [cytosol]. D sorbitol transport in via proton symport, no gene assigned.

Glycine, serine and threonine metabolism
- Hydrogen sulfide + L-Serine => L-Cysteine + H2O in the cytosol. L-cysteine (EC 4.2.1.22), encoded by NP_866067.1.
- Glycine + H+ + Lipoylprotein => CO2 + S Aminomethyldihydrolipoylprotein in the cytosol. Glycine-cleavage complex (EC 1.4.4.2), no gene assigned.

Pyrimidine metabolism
- CTP + H+ + H2O => Ammonium + UTP in the cytosol. DCTP deaminase (EC 3.5.4.13), encoded by NP_865504.1.
- Cytosine + Alpha-D-Ribose 1-phosphate => Cytidine + Phosphate in the cytosol. Pyrimidine-nucleoside phosphorylase (cytosine) (EC 2.4.2.2), encoded by NP_869320.1.

UTP/CTP de novo Synthesis
- (S)-Dihydroorotate + Menaquinone 6 <=> Orotate + Menaquinol 6 in the cytosol. DHORD3 (EC 1.3.3.1), encoded by NP_869050.1.

Pyrimidine catabolism
- 5,6-dihydrouracil + NADP+ <=> H+ + NADPH + Uracil in the cytosol. Dihydrouracil dehydrogenase (NADP) (EC 1.3.1.2), encoded by NP_866290.1.

Fatty Acid Degradation
- ATP + CoA + Tetradecanoate (n-C14:0) => AMP + Diphosphate + Tetradecanoyl-CoA (n-C14:0CoA) in the cytosol. Fatty acid  CoA ligase  tetradecanoate, encoded by NP_863880.1 or NP_864745.1.

Iron uptake and metabolism
- 2 Flavodoxin semi oxidized + NADPH => 2 Flavodoxin reduced + H+ + NADP+ in the cytosol. Flavodoxin reductase (NADPH), no gene assigned.

Photosynthesis
- H+ + NADP+ + 2 Reduced ferredoxin <=> NADPH + 2 Oxidized ferredoxin in the cytosol. Ferredoxin---NADP+ reductase (EC 1.18.1.2), no gene assigned.

Respiratory chain
- NADP+ + Reduced ferredoxin <=> H+ + NADPH + Oxidized ferredoxin in the cytosol. FRDO (EC 1.18.1.2), encoded by NP_867540.1 and NP_867541.1.

Galactose metabolism
- Alpha-D-Galactose 1-phosphate + H+ + UTP <=> Diphosphate + UDPgalactose in the cytosol. Galactose 1 phosphate uridylyltransferase (EC 2.7.7.64), encoded by NP_867382.1.

One carbon pool by folate
- 5,6,7,8-Tetrahydrofolate + S Aminomethyldihydrolipoylprotein => 5,10-Methylenetetrahydrofolate + Ammonium + Dihydrolipolprotein in the cytosol. Glycine cleavage complex (EC 2.1.2.10), encoded by NP_867904.1 or (NP_867903.1 and NP_867904.1).

Glyoxylate Metabolism
- Glyoxylate + H+ + NADH => Glycolate + NAD+ in the cytosol. Glycolate dehydrogenase (NAD) (EC 1.1.1.79), encoded by NP_867230.1.
- Glyoxylate + H+ + NADPH => Glycolate + NADP+ in the cytosol. Glycolate dehydrogenase (NADP) (EC 1.1.1.79), encoded by NP_867230.1.

Calvin cycle/Pentose phosphate pathway
- (R)-S-Lactoylglutathione <=> Reduced glutathione + Methylglyoxal in the cytosol. Glyoxalase I; Ni-dependent (EC 4.4.1.5), no gene assigned.

Glutathione metabolism
- 2 Reduced glutathione + Hydrogen peroxide => Oxidized glutathione + 2 H2O in the cytosol. Glutathione peridoxase (EC 1.11.1.9), encoded by NP_864822.1.
- ATP + 2 H2O + 5-Oxoproline => ADP + L-Glutamate + H+ + Phosphate in the cytosol. 5-Oxoproline amidohydrolase (ATP-hydrolysing) (ir) (EC 3.5.2.9), encoded by NP_868156.1.

Lipids
- Acetyl-CoA + 17 H+ + 6 Malonyl-CoA + 12 NADPH => 6 CO2 + 7 CoA + 5 H2O + 12 NADP+ + Tetradecanoate (n-C14:0) in the cytosol. B-ketoacyl synthetase (n-C14:0) (EC 2.3.1.41), encoded by NP_863838.1 and NP_867155.2.

Fatty acid elongation
- Acetyl-CoA + 20 H+ + 7 Malonyl-CoA + 14 NADPH => 7 CO2 + 8 CoA + 6 H2O + Hexadecanoate (n-C16:0) + 14 NADP+ in the cytosol. B-ketoacyl synthetase (palmitate, n-C16:0) (EC 2.3.1.85), encoded by NP_863838.1 and NP_867155.2.

Channel-type facilitator
- Potassium [cytosol] + H+ [extracellular space] => H+ [cytosol] + Potassium [extracellular space]. Potassium transport out via proton antiport, encoded by NP_864407.1 or NP_864409.1 or NP_864412.1.

Laminarine Metabolism
- 14 H2O + Laminarin (n=30 repeat units, beta -1,3 glc) => 15 Laminaribiose in the extracellular space. Laminarinase (extracellular), encoded by NP_865326.1.

Starch and sucrose metabolism
- H2O + Maltose => 2 D-Glucose in the cytosol. Alpha glucosidase (EC 3.2.1.20), encoded by NP_865260.1 or NP_865932.1.

Inositol phosphate metabolism
- D-Glucose 6-phosphate => 1D-myo-Inositol 1-phosphate in the cytosol. Myo Inositol 1 phosphate synthase (EC 5.5.1.4), no gene assigned.

1 2 Propanediol Catabolism
- CoA + NAD+ + Propanal <=> H+ + NADH + Propanoyl-CoA in the cytosol. Methylmalonate-semialdehyde dehydrogenase (propanol) (EC 1.2.1.87), encoded by NP_865037.1 or NP_868789.1.

Inositol Metabolism
- CoA + Malonate semialdehyde + NAD+ => Acetyl-CoA + CO2 + NADH in the cytosol. Methylmalonate-semialdehyde dehydrogenase (malonic semialdehyde) (EC 1.2.1.27), encoded by NP_868789.1.

Purine metabolism
- ATP + IDP => ADP + ITP in the cytosol. Nucleoside diphosphate kinase  ATPIDP (EC 2.7.4.6), encoded by NP_870176.1.

Other
- H+ + Ammonia <=> Ammonium in the cytosol. Ammomnium proton dissociation, spontaneous (no gene).

Biomass and maintenance functions
- ATP + H2O => ADP + H+ + Phosphate in the cytosol. Nucleoside-triphosphatase (ATP) (EC 3.6.4.9), encoded by NP_864939.1 or NP_865246.1 or NP_865247.1 or NP_868709.1.
- ATP + H2O => ADP + H+ + Phosphate in the cytosol. ATP maintenance requirement (EC 3.6.1.15, 3.6.1.3, 3.6.1.5), spontaneous (no gene).

Nitrite metabolism
- Nitrate + Reduced thioredoxin => H2O + Nitrite + Oxidized thioredoxin in the cytosol. NTRARz, encoded by NP_868257.1.

Folate biosynthesis
- Chorismate + Ammonium => 4-amino-4-deoxychorismate + H2O in the cytosol. PABB (EC 2.6.1.85), encoded by NP_867441.1.

Gluconeogenesis
- H+ + Pyruvate + Lipoamide => CO2 + S-Acetyldihydrolipoamide in the cytosol. Pyruvate dehydrogenase (lipoamide) (EC 1.2.4.1), encoded by NP_865502.1.
- CoA + S-Acetyldihydrolipoamide <=> Acetyl-CoA + Dihydrolipoamide in the cytosol. Pyruvate dehydrogenase (dihydrolipoamide) reversible (EC 2.3.1.12), encoded by NP_865501.1.

Respiration
- ATP + Diphosphate => ADP + Inorganic triphosphate in the cytosol. Polyphosphate kinase, encoded by NP_864755.1 or NP_868898.1.
- ATP + Phosphate => ADP + Diphosphate in the cytosol. Polyphosphate kinase, encoded by NP_864755.1.

CoA Biosynthesis
- D-4'-Phosphopantothenate + ATP + L-Cysteine => N-((R)-4-Phosphopantothenoyl)-L-cysteine + AMP + H+ + Diphosphate in the cytosol. 4'-Phosphopantothenate:L-cysteine ligase (EC 6.3.2.5), encoded by NP_867621.1.

Nucleotides and nucleic acids
- ATP + 2-(Formamido)-N1-(5-phospho-D-ribosyl)acetamidine => ADP + 5-amino-1-(5-phospho-D-ribosyl)imidazole + H+ + Phosphate in the cytosol. Phosphoribosylaminoimidazole synthetase (EC 6.3.3.1), encoded by NP_870678.1.

Vitamin B6 metabolism
- O2 + Pyridoxine => Hydrogen peroxide + Pyridoxal in the cytosol. Pyridoxine oxidase (EC 1.4.3.5), encoded by NP_869187.1.

Pyridoxine Metabolism
- 2 Hydrogen peroxide + Pyridoxamine => 2 H2O + Ammonium + 0.5 O2 + Pyridoxal in the cytosol. Pyridoxal oxidase (EC 1.4.3.5), encoded by NP_869187.1.

Pentose and glucuronate interconversions
- ATP + D-Ribulose => ADP + H+ + D-Ribulose 5-phosphate in the cytosol. RBK Dr (EC 2.7.1.16, 2.7.1.47), encoded by NP_868544.1.

Glycogen and sucrose metabolism
- D-Fructose 6-phosphate + UDPglucose => H+ + Sucrose 6-phosphate + UDP in the cytosol. Sucrose phosphate synthase (EC 2.4.1.14), encoded by NP_866562.1.
- H2O + Sucrose 6-phosphate => Phosphate + Sucrose in the cytosol. Sucrose-phosphate phosphatase (EC 3.1.3.24), no gene assigned.

Sulfur Cysteine and methionine metabolism
- 8 H+ + Sulfite + 6 Reduced ferredoxin => 3 H2O + Hydrogen sulfide + 6 Oxidized ferredoxin in the cytosol. Ferredoxin-sulfite reductase (EC 1.8.7.1), encoded by NP_867831.1.

Cofactor and Prosthetic Group Metabolism
- Hydrogen peroxide + Reduced thioredoxin => 2 H2O + Oxidized thioredoxin in the cytosol. Hydrogen peroxide reductase (thioredoxin) (EC 1.11.1.16), encoded by NP_864822.1 or (NP_866874.1 and NP_868662.1) or (NP_866874.1 and NP_869395.1) or (NP_866874.1 and NP_870348.1) or (NP_867222.1 and NP_868257.1).

Tryptophan metabolism
- 2-Oxoglutarate + L-Tryptophan <=> L-Glutamate + Indolepyruvate in the cytosol. Tryptophan transaminase (EC 2.6.1.27), encoded by NP_868245.1.

Aromatic Compounds Degradation, Toluene Pathway
- H+ + NADH + O2 + Toluene => H2O + NAD+ + Benzyl alcohol in the cytosol. Toluene monooxygenase  pWW0 (EC 1.14.13, 1.14.13.), no gene assigned.

Xylan Metabolism
- H2O + Xylan (12 backbone units, 3 glcur side chain) => Xylan (4 backbone units, 1 glcur side chain) + Xylan (8 backbone units, 2 glcur side chain) in the extracellular space. Xylanase (endo-acting) (extracellular), encoded by NP_869140.1.
- H2O + Xylan (8 backbone units, 2 glcur side chain) => 2 Xylan (4 backbone units, 1 glcur side chain) in the extracellular space. Xylanase (endo-acting) (extracellular), encoded by NP_869140.1.